NAD biosynthesis in Thauera MZ1T

Genome GCF_000021765.1 (Betaproteobacteria); 6 of 9 orthologous groups present.

- NadB, Aspartate oxidase (COG0029; EC 1.4.3.16): TMZ1T_RS11500 (WP_004302720.1, 532 aa)
- NadA, Quinolinate synthase (COG0379; EC 2.5.1.72): TMZ1T_RS17645 (WP_004314439.1, 366 aa)
- NadC, Nicotinate-nucleotide pyrophosphorylase (COG0157; EC 2.4.2.19): TMZ1T_RS12255 (WP_004303316.1, 281 aa)
- NadD, Nicotinate mononucleotide adenylyltransferase (COG1057; EC 2.7.7.18): TMZ1T_RS18510 (WP_012586165.1, 236 aa)
- NadE, NAD+ synthase (COG0171; EC 6.3.1.5): TMZ1T_RS08695 (WP_004304465.1, 542 aa)
- PncC, Nicotinamide mononucleotide deamidase (COG1546; EC 3.5.1.42): TMZ1T_RS03465 (WP_012584595.1, 162 aa)
Not found in this genome: PncB (COG1488), NadR (COG1056), NadR3 (COG3172)
